KBase model GCF_000231015.2: Fatty acid biosynthesis
Organism: Desulfurococcus amylolyticus DSM 16532
10 reactions and 3 genes.
The model file names no subsystems; reactions are grouped by the subsystem or pathway that their identifiers have in BiGG, VMH, KEGG or MetaCyc, so a group may be only a fragment of its pathway.

- ATP + H2CO3 + Holo-[carboxylase] <=> ADP + Phosphate + H+ + Carboxybiotin-carboxyl-carrier protein in the cytosol. biotin-carboxyl-carrier-protein:carbon-dioxide ligase (ADP-forming) (EC 6.3.4.14), encoded by DESFE_RS03740.
- NADP + R-3-hydroxypalmitoyl-acyl-carrierprotein- <=> NADPH + 3-oxohexadecanoyl-acp in the cytosol. (3R)-3-Hydroxypalmitoyl-[acyl-carrier-protein]:NADP+ oxidoreductase (EC 1.1.1.100, 2.3.1.85, 2.3.1.86), encoded by DESFE_RS06055 and DESFE_RS00140.
- NADP + D-3-Hydroxydodecanoyl-[acp] <=> NADPH + 3-oxododecanoyl-acp in the cytosol. (3R)-3-Hydroxydodecanoyl-[acyl-carrier-protein]:NADP+ oxidoreductase (EC 1.1.1.100, 2.3.1.85, 2.3.1.86), encoded by DESFE_RS06055 and DESFE_RS00140.
- NADP + (R)-3-Hydroxydecanoyl-[acyl-carrier protein] <=> NADPH + H+ + 3-oxodecanoyl-acp in the cytosol. (3R)-3-Hydroxydecanoyl-[acyl-carrier-protein]:NADP+ oxidoreductase (EC 1.1.1.100, 2.3.1.85, 2.3.1.86), encoded by DESFE_RS06055 and DESFE_RS00140.
- NADP + D-3-Hydroxyhexanoyl-[acp] <=> NADPH + 3-Oxohexanoyl-[acp] in the cytosol. (3R)-3-Hydroxyhexanoyl-[acyl-carrier-protein]:NADP+ oxidoreductase (EC 1.1.1.100, 2.3.1.85, 2.3.1.86), encoded by DESFE_RS06055 and DESFE_RS00140.
- NADP + (R)-3-Hydroxybutanoyl-[acyl-carrier protein] <=> NADPH + Acetoacetyl-ACP in the cytosol. (3R)-3-Hydroxybutanoyl-[acyl-carrier protein]:NADP+ oxidoreductase (EC 1.1.1.100, 2.3.1.85, 2.3.1.86), encoded by DESFE_RS06055 and DESFE_RS00140.
- CoA + CO2 + Acetoacetyl-ACP => Acetyl-CoA + Malonyl-acyl-carrierprotein- in the cytosol. FabH (EC 2.3.1.180), no gene assigned.
- NADP + HMA <=> NADPH + 3-oxotetradecanoyl-acp in the cytosol. (3R)-3-Hydroxytetradecanoyl-[acyl-carrier-protein]:NADP+ oxidoreductase (EC 1.1.1.100, 2.3.1.85, 2.3.1.86), encoded by DESFE_RS06055 and DESFE_RS00140.
- NADP + (R)-3-Hydroxyoctanoyl-[acyl-carrier protein] <=> NADPH + H+ + 3-oxooctanoyl-acp in the cytosol. (3R)-3-Hydroxyoctanoyl-[acyl-carrier-protein]:NADP+ oxidoreductase (EC 1.1.1.100, 2.3.1.85, 2.3.1.86), encoded by DESFE_RS06055 and DESFE_RS00140.
- ocdca + ACP => H2O + Octadecanoyl-ACP in the cytosol. fatty-acyl-ACP hydrolase (EC 3.1.2.14), no gene assigned.

Genes: DESFE_RS03740, DESFE_RS06055, DESFE_RS00140